One subsystem of EMBL GEMs Deinococcus puniceus DY1, a genome-scale metabolic model of Deinococcus puniceus DY1: 98 reactions and 46 genes.
The model file names no subsystems; reactions are grouped by the subsystem or pathway that their identifiers have in BiGG, VMH, KEGG or MetaCyc, so a group may be only a fragment of its pathway.

- 1,2-Diacyl-sn-glycerol (didodecanoyl, n-C12:0) [periplasm] -> 1,2-Diacyl-sn-glycerol (didodecanoyl, n-C12:0) [cytosol]. 1,2 diacylglycerol transport via flipping (periplasm to cytoplasm, n-C12:0), no gene assigned.
- 1,2-Diacyl-sn-glycerol (ditetradecanoyl, n-C14:0) [periplasm] -> 1,2-Diacyl-sn-glycerol (ditetradecanoyl, n-C14:0) [cytosol]. 1,2 diacylglycerol transport via flipping (periplasm to cytoplasm, n-C14:0), no gene assigned.
- 1,2-Diacyl-sn-glycerol (ditetradec-7-enoyl, n-C14:1) [periplasm] -> 1,2-Diacyl-sn-glycerol (ditetradec-7-enoyl, n-C14:1) [cytosol]. 1,2 diacylglycerol transport via flipping (periplasm to cytoplasm, n-C14:1), no gene assigned.
- 1,2-Diacyl-sn-glycerol (dihexadecanoyl, n-C16:0) [periplasm] -> 1,2-Diacyl-sn-glycerol (dihexadecanoyl, n-C16:0) [cytosol]. 1,2 diacylglycerol transport via flipping (periplasm to cytoplasm, n-C16:0), no gene assigned.
- 1,2-Diacyl-sn-glycerol (dihexadec-9-enoyl, n-C16:1) [periplasm] -> 1,2-Diacyl-sn-glycerol (dihexadec-9-enoyl, n-C16:1) [cytosol]. 1,2 diacylglycerol transport via flipping (periplasm to cytoplasm, n-C16:1), no gene assigned.
- 1,2-Diacyl-sn-glycerol (dioctadecanoyl, n-C18:0) [periplasm] -> 1,2-Diacyl-sn-glycerol (dioctadecanoyl, n-C18:0) [cytosol]. 1,2 diacylglycerol transport via flipping (periplasm to cytoplasm, n-C18:0), no gene assigned.
- 2-Acyl-sn-glycero-3-phosphoethanolamine (n-C12:0) [periplasm] -> 2-Acyl-sn-glycero-3-phosphoethanolamine (n-C12:0) [cytosol]. 2-Acyl-sn-glycero-3-phosphoethanolamine (n-C12:0) transporter via facilitated diffusion (periplasm), no gene assigned.
- 2-Acyl-sn-glycero-3-phosphoethanolamine (n-C14:0) [periplasm] -> 2-Acyl-sn-glycero-3-phosphoethanolamine (n-C14:0) [cytosol]. 2-Acyl-sn-glycero-3-phosphoethanolamine (n-C14:0) transporter via facilitated diffusion (periplasm), no gene assigned.
- 2-Acyl-sn-glycero-3-phosphoethanolamine (n-C14:1) [periplasm] -> 2-Acyl-sn-glycero-3-phosphoethanolamine (n-C14:1) [cytosol]. 2-Acyl-sn-glycero-3-phosphoethanolamine (n-C14:1) transporter via facilitated diffusion (periplasm), no gene assigned.
- 2-Acyl-sn-glycero-3-phosphoethanolamine (n-C16:0) [periplasm] -> 2-Acyl-sn-glycero-3-phosphoethanolamine (n-C16:0) [cytosol]. 2-Acyl-sn-glycero-3-phosphoethanolamine (n-C16:0) transporter via facilitated diffusion (periplasm), no gene assigned.
- 2-Acyl-sn-glycero-3-phosphoethanolamine (n-C16:1) [periplasm] -> 2-Acyl-sn-glycero-3-phosphoethanolamine (n-C16:1) [cytosol]. 2-Acyl-sn-glycero-3-phosphoethanolamine (n-C16:1) transporter via facilitated diffusion (periplasm), no gene assigned.
- 2-Acyl-sn-glycero-3-phosphoethanolamine (n-C18:0) [periplasm] -> 2-Acyl-sn-glycero-3-phosphoethanolamine (n-C18:0) [cytosol]. 2-Acyl-sn-glycero-3-phosphoethanolamine (n-C18:0) transporter via facilitated diffusion (periplasm), no gene assigned.
- 2-Acyl-sn-glycero-3-phosphoethanolamine (n-C18:1) [periplasm] -> 2-Acyl-sn-glycero-3-phosphoethanolamine (n-C18:1) [cytosol]. 2-Acyl-sn-glycero-3-phosphoethanolamine (n-C18:1) transporter via facilitated diffusion (periplasm), no gene assigned.
- 2-Acyl-sn-glycero-3-phosphoglycerol (n-C12:0) [periplasm] -> 2-Acyl-sn-glycero-3-phosphoglycerol (n-C12:0) [cytosol]. 2-Acyl-sn-glycero-3-phosphoglycerol (n-C12:0) transporter via facilitated diffusion (periplasm), no gene assigned.
- 2-Acyl-sn-glycero-3-phosphoglycerol (n-C14:0) [periplasm] -> 2-Acyl-sn-glycero-3-phosphoglycerol (n-C14:0) [cytosol]. 2-Acyl-sn-glycero-3-phosphoglycerol (n-C14:0) transporter via facilitated diffusion (periplasm), no gene assigned.
- 2-Acyl-sn-glycero-3-phosphoglycerol (n-C14:1) [periplasm] -> 2-Acyl-sn-glycero-3-phosphoglycerol (n-C14:1) [cytosol]. 2-Acyl-sn-glycero-3-phosphoglycerol (n-C14:1) transporter via facilitated diffusion (periplasm), no gene assigned.
- 2-Acyl-sn-glycero-3-phosphoglycerol (n-C16:0) [periplasm] -> 2-Acyl-sn-glycero-3-phosphoglycerol (n-C16:0) [cytosol]. 2-Acyl-sn-glycero-3-phosphoglycerol (n-C16:0) transporter via facilitated diffusion (periplasm), no gene assigned.
- 2-Acyl-sn-glycero-3-phosphoglycerol (n-C16:1) [periplasm] -> 2-Acyl-sn-glycero-3-phosphoglycerol (n-C16:1) [cytosol]. 2-Acyl-sn-glycero-3-phosphoglycerol (n-C16:1) transporter via facilitated diffusion (periplasm), no gene assigned.
- 2-Acyl-sn-glycero-3-phosphoglycerol (n-C18:1) [periplasm] -> 2-Acyl-sn-glycero-3-phosphoglycerol (n-C18:1) [cytosol]. 2-Acyl-sn-glycero-3-phosphoglycerol (n-C18:1) transporter via facilitated diffusion (periplasm), no gene assigned.
- H+ [periplasm] + 4-Hydroxyphenylacetate [periplasm] -> H+ [cytosol] + 4-Hydroxyphenylacetate [cytosol]. 4 hydroxyphenylacetate transport in via proton symport periplasm, encoded by WP_064015384.1.
- O-Acetyl-L-serine [cytosol] -> O-Acetyl-L-serine [periplasm]. O-Acetyl-L-serine export via facilitated transport, encoded by WP_064015661.1 or WP_064015949.1.
- Adenosine [periplasm] + H+ [periplasm] <-> Adenosine [cytosol] + H+ [cytosol]. Adenosine transport in via proton symport (periplasm), no gene assigned.
- ATP [cytosol] + H2O [cytosol] + D-Alanyl-D-alanine [periplasm] -> ADP [cytosol] + D-Alanyl-D-alanine [cytosol] + H+ [cytosol] + Phosphate [cytosol]. D-alanyl-D-alanine (DalaDala) transport via ABC system (periplasm), no gene assigned.
- Arsenite [cytosol] + ATP [cytosol] + H2O [cytosol] -> ADP [cytosol] + H+ [cytosol] + Phosphate [cytosol] + Arsenite [periplasm]. Arsenite efflux via ATP hydrolysis (periplasm) (EC 3.6.3.16), encoded by WP_064014953.1.
- H+ [periplasm] + Arsenate [periplasm] <-> Arsenate [cytosol] + H+ [cytosol]. Arsenate reversible transport via symport (periplasm), no gene assigned.
- H+ [periplasm] + Butanol [periplasm] <-> H+ [cytosol] + Butanol [cytosol]. Butanol transport via proton symport (periplasm), no gene assigned.
- ATP [cytosol] + H2O [cytosol] + Butanesulfonate [periplasm] -> ADP [cytosol] + Butanesulfonate [cytosol] + H+ [cytosol] + Phosphate [cytosol]. Butanesulfonate transport via ABC system (periplasm), encoded by WP_064015021.1 and WP_064015203.1 and WP_064015780.1.
- ATP [cytosol] + H2O [cytosol] + Choline [periplasm] -> ADP [cytosol] + Choline [cytosol] + H+ [cytosol] + Phosphate [cytosol]. Choline transport via ABC system (periplasm), encoded by WP_064013586.1 and WP_064013587.1 and WP_064013588.1 and WP_064013589.1.
- CO2 [periplasm] <-> CO2 [cytosol]. CO2 transporter via diffusion (periplasm), spontaneous (no gene).
- Cytidine [periplasm] + H+ [periplasm] <-> Cytidine [cytosol] + H+ [cytosol]. Cytidine transport in via proton symport (periplasm), no gene assigned.
- D-Alanine [periplasm] + H+ [periplasm] -> D-Alanine [cytosol] + H+ [cytosol]. D-alanine transport in via proton symport (periplasm), no gene assigned.
- H+ [periplasm] + D Arabinose [cytosol] -> H+ [cytosol] + D Arabinose [periplasm]. D-arabinose transport via proton antiport (periplasm), encoded by WP_064015704.1.
- Deoxyguanosine [periplasm] + H+ [periplasm] -> Deoxyguanosine [cytosol] + H+ [cytosol]. Deoxyguanosine transport in via proton symport (periplasm), no gene assigned.
- ATP [cytosol] + H2O [cytosol] + Ethanesulfonate [periplasm] -> ADP [cytosol] + Ethanesulfonate [cytosol] + H+ [cytosol] + Phosphate [cytosol]. Ethanesulfonate transport via ABC system (periplasm), encoded by WP_064015021.1 and WP_064015203.1 and WP_064015780.1.
- Ethanol [periplasm] <-> Ethanol [cytosol]. Ethanol reversible transport via diffusion (periplasm), spontaneous (no gene).
- GTP [cytosol] + H2O [cytosol] + Fe2+ [periplasm] -> Fe2+ [cytosol] + GDP [cytosol] + H+ [cytosol] + Phosphate [cytosol]. Iron (II) transport via ABC system (GTP) (periplasm), encoded by WP_064014317.1.
- GTP [cytosol] + H2O [cytosol] + Fe3+ [periplasm] -> Fe3+ [cytosol] + GDP [cytosol] + H+ [cytosol] + Phosphate [cytosol]. Iron (III) transport via ABC system (GTP) (periplasm), encoded by WP_064014317.1.
- ATP [cytosol] + Enterochelin [cytosol] + H2O [cytosol] -> ADP [cytosol] + H+ [cytosol] + Phosphate [cytosol] + Enterochelin [periplasm]. Enterochelin transport2 via ABC system periplasm, encoded by WP_064016064.1.
- Formamide [cytosol] <-> Formamide [periplasm]. Formamide transport, no gene assigned.
- Glycerol [cytosol] <-> Glycerol [periplasm]. Glycerol transport via channel (periplasm), spontaneous (no gene).
- H2O [periplasm] <-> H2O [cytosol]. H2O transport via diffusion (periplasm), encoded by WP_064014274.1 (can also be spontaneous).
- L-Homoserine [cytosol] + H+ [periplasm] -> H+ [cytosol] + L-Homoserine [periplasm]. L-homoserineserine efflux via proton symport, encoded by WP_064014749.1 or WP_064014861.1.
- 3-(3-hydroxy-phenyl)propionate [periplasm] + H+ [periplasm] <-> 3-(3-hydroxy-phenyl)propionate [cytosol] + H+ [cytosol]. 3-(3-hydroxyphenyl)propionate transport via proton symport, reversible (periplasm), encoded by WP_064015074.1.
- ATP [cytosol] + H2O [cytosol] + L-Isoleucine [periplasm] -> ADP [cytosol] + H+ [cytosol] + L-Isoleucine [cytosol] + Phosphate [cytosol]. L-isoleucine transport via ABC system (periplasm), encoded by (WP_064014298.1 and WP_064014299.1 and WP_064014300.1 and WP_064014301.1 and WP_082869672.1) or (WP_064014299.1 and WP_064014300.1 and WP_064015066.1 and WP_064015512.1 and WP_082869672.1).
- H+ [periplasm] + Inosine [periplasm] <-> H+ [cytosol] + Inosine [cytosol]. Inosine transport in via proton symport (periplasm), no gene assigned.
- ATP [cytosol] + H2O [cytosol] + Isethionic acid [periplasm] -> ADP [cytosol] + H+ [cytosol] + Isethionic acid [cytosol] + Phosphate [cytosol]. Isethionate transport via ABC system (periplasm), encoded by WP_064015021.1 and WP_064015203.1 and WP_064015780.1.
- ATP [cytosol] + H2O [cytosol] + L-Leucine [periplasm] -> ADP [cytosol] + H+ [cytosol] + L-Leucine [cytosol] + Phosphate [cytosol]. L-leucine transport via ABC system (periplasm), encoded by (WP_064014300.1 and WP_064015063.1 and WP_064015066.1 and WP_082869672.1) or (WP_064014298.1 and WP_064014299.1 and WP_064014300.1 and WP_064014301.1 and WP_082869672.1) or (WP_064014299.1 and WP_064014300.1 and WP_064015066.1 and WP_064015512.1 and WP_082869672.1).
- L-Lysine [cytosol] + H+ [periplasm] -> H+ [cytosol] + L-Lysine [periplasm]. L-lysine transport out via proton antiport (cytoplasm to periplasm), encoded by WP_064013754.1 or WP_064013766.1.
- Methanol [periplasm] <-> Methanol [cytosol]. Methanol reversible transport via diffusion (periplasm), spontaneous (no gene).
- ATP [cytosol] + H2O [cytosol] + Methanesulfonate [periplasm] -> ADP [cytosol] + H+ [cytosol] + Methanesulfonate [cytosol] + Phosphate [cytosol]. Methanesulfonate transport via ABC system (periplasm), encoded by WP_064015021.1 and WP_064015203.1 and WP_064015780.1.
- Potassium [cytosol] + Ammonium [periplasm] -> Ammonium [cytosol] + Potassium [periplasm]. Ammonium transport out via K+ antiport (periplasm), encoded by WP_064013789.1.
- H+ [periplasm] + Nitrate [periplasm] -> H+ [cytosol] + Nitrate [cytosol]. Nitrate transport in via proton symport (periplasm), encoded by WP_064014167.1.
- 2 H+ [periplasm] + Oxaloacetate [periplasm] -> 2 H+ [cytosol] + Oxaloacetate [cytosol]. Oxaloacetate transport via proton symport 2 H  periplasm, encoded by WP_064014861.1.
- Formate [cytosol] + Oxalate [periplasm] <-> Oxalate [cytosol] + Formate [periplasm]. Oxalate:Formate antiporter (periplasm), no gene assigned.
- ATP [cytosol] + H2O [cytosol] + 1,2-didodecanoyl-sn-glycerol 3-phosphate [cytosol] -> ADP [cytosol] + H+ [cytosol] + Phosphate [cytosol] + 1,2-didodecanoyl-sn-glycerol 3-phosphate [periplasm]. Phosphatidate transport via ABC system (n-C12:0, periplasm), encoded by WP_064014837.1 or WP_064015140.1.
- ATP [cytosol] + H2O [cytosol] + 1,2-ditetradecanoyl-sn-glycerol 3-phosphate [cytosol] -> ADP [cytosol] + H+ [cytosol] + Phosphate [cytosol] + 1,2-ditetradecanoyl-sn-glycerol 3-phosphate [periplasm]. Phosphatidate transport via ABC system (n-C14:0, periplasm), encoded by WP_064014837.1 or WP_064015140.1.
- ATP [cytosol] + H2O [cytosol] + 1,2-ditetradec-7-enoyl-sn-glycerol 3-phosphate [cytosol] -> ADP [cytosol] + H+ [cytosol] + Phosphate [cytosol] + 1,2-ditetradec-7-enoyl-sn-glycerol 3-phosphate [periplasm]. Phosphatidate transport via ABC system (n-C14:1, periplasm), encoded by WP_064014837.1 or WP_064015140.1.
- ATP [cytosol] + H2O [cytosol] + 1,2-dihexadecanoyl-sn-glycerol 3-phosphate [cytosol] -> ADP [cytosol] + H+ [cytosol] + Phosphate [cytosol] + 1,2-dihexadecanoyl-sn-glycerol 3-phosphate [periplasm]. Phosphatidate transport via ABC system (n-C16:0, periplasm), encoded by WP_064014837.1 or WP_064015140.1.
- ATP [cytosol] + H2O [cytosol] + 1,2-dihexadec-9-enoyl-sn-glycerol 3-phosphate [cytosol] -> ADP [cytosol] + H+ [cytosol] + Phosphate [cytosol] + 1,2-dihexadec-9-enoyl-sn-glycerol 3-phosphate [periplasm]. Phosphatidate transport via ABC system (n-C16:1, periplasm), encoded by WP_064014837.1 or WP_064015140.1.
- ATP [cytosol] + H2O [cytosol] + 1,2-dioctadecanoyl-sn-glycerol 3-phosphate [cytosol] -> ADP [cytosol] + H+ [cytosol] + Phosphate [cytosol] + 1,2-dioctadecanoyl-sn-glycerol 3-phosphate [periplasm]. Phosphatidate transport via ABC system (n-C18:0, periplasm), encoded by WP_064014837.1 or WP_064015140.1.
- ATP [cytosol] + H2O [cytosol] + 1,2-dioctadec-11-enoyl-sn-glycerol 3-phosphate [cytosol] -> ADP [cytosol] + H+ [cytosol] + Phosphate [cytosol] + 1,2-dioctadec-11-enoyl-sn-glycerol 3-phosphate [periplasm]. Phosphatidate transport via ABC system (n-C18:1, periplasm), encoded by WP_064014837.1 or WP_064015140.1.
- Sodium [periplasm] + Phenylacetic acid [periplasm] <-> Sodium [cytosol] + Phenylacetic acid [cytosol]. Phenylacetic acid transport via sodium symport MSF, no gene assigned.
- ATP [cytosol] + H2O [cytosol] + Phosphatidylethanolamine (didodecanoyl, n-C12:0) [cytosol] -> ADP [cytosol] + H+ [cytosol] + Phosphate [cytosol] + Phosphatidylethanolamine (didodecanoyl, n-C12:0) [periplasm]. Phosphatidylethanolamine transport via ABC system (n-C12:0, periplasm), encoded by WP_064014837.1 or WP_064015140.1 or WP_064015141.1.
- ATP [cytosol] + H2O [cytosol] + Phosphatidylethanolamine (ditetradecanoyl, n-C14:0) [cytosol] -> ADP [cytosol] + H+ [cytosol] + Phosphate [cytosol] + Phosphatidylethanolamine (ditetradecanoyl, n-C14:0) [periplasm]. Phosphatidylethanolamine transport via ABC system (n-C14:0, periplasm), encoded by WP_064014837.1 or WP_064015140.1.
- ATP [cytosol] + H2O [cytosol] + Phosphatidylethanolamine (ditetradec-7-enoyl, n-C14:1) [cytosol] -> ADP [cytosol] + H+ [cytosol] + Phosphate [cytosol] + Phosphatidylethanolamine (ditetradec-7-enoyl, n-C14:1) [periplasm]. Phosphatidylethanolamine transport via ABC system (n-C14:1, periplasm), encoded by WP_064014837.1 or WP_064015140.1.
- ATP [cytosol] + H2O [cytosol] + Phosphatidylethanolamine (dihexadecanoyl, n-C16:0) [cytosol] -> ADP [cytosol] + H+ [cytosol] + Phosphate [cytosol] + Phosphatidylethanolamine (dihexadecanoyl, n-C16:0) [periplasm]. Phosphatidylethanolamine transport via ABC system (n-C16:0, periplasm), encoded by WP_064014837.1 or WP_064015140.1 or WP_064015141.1.
- ATP [cytosol] + H2O [cytosol] + Phosphatidylethanolamine (dihexadec-9enoyl, n-C16:1) [cytosol] -> ADP [cytosol] + H+ [cytosol] + Phosphate [cytosol] + Phosphatidylethanolamine (dihexadec-9enoyl, n-C16:1) [periplasm]. Phosphatidylethanolamine transport via ABC system (n-C16:1, periplasm), encoded by WP_064014837.1 or WP_064015140.1 or WP_064015141.1.
- ATP [cytosol] + H2O [cytosol] + Phosphatidylethanolamine (dioctadecanoyl, n-C18:0) [cytosol] -> ADP [cytosol] + H+ [cytosol] + Phosphate [cytosol] + Phosphatidylethanolamine (dioctadecanoyl, n-C18:0) [periplasm]. Phosphatidylethanolamine transport via ABC system (n-C18:0, periplasm), encoded by WP_064014837.1 or WP_064015140.1 or WP_064015141.1.
- ATP [cytosol] + H2O [cytosol] + Phosphatidylethanolamine (dioctadec-11-enoyl, n-C18:1) [cytosol] -> ADP [cytosol] + H+ [cytosol] + Phosphate [cytosol] + Phosphatidylethanolamine (dioctadec-11-enoyl, n-C18:1) [periplasm]. Phosphatidylethanolamine transport via ABC system (n-C18:1, periplasm), encoded by WP_064014837.1 or WP_064015140.1 or WP_064015141.1.
- ATP [cytosol] + H2O [cytosol] + Phosphatidylglycerol (didodecanoyl, n-C12:0) [cytosol] -> ADP [cytosol] + H+ [cytosol] + Phosphate [cytosol] + Phosphatidylglycerol (didodecanoyl, n-C12:0) [periplasm]. Phosphatidylglycerol transport via ABC system (n-C12:0, periplasm), encoded by WP_064014837.1 or WP_064015140.1.
- ATP [cytosol] + H2O [cytosol] + Phosphatidylglycerol (ditetradecanoyl, n-C14:0) [cytosol] -> ADP [cytosol] + H+ [cytosol] + Phosphate [cytosol] + Phosphatidylglycerol (ditetradecanoyl, n-C14:0) [periplasm]. Phosphatidylglycerol transport via ABC system (n-C14:0, periplasm), encoded by WP_064014837.1 or WP_064015140.1.
- ATP [cytosol] + H2O [cytosol] + Phosphatidylglycerol (ditetradec-7-enoyl, n-C14:1) [cytosol] -> ADP [cytosol] + H+ [cytosol] + Phosphate [cytosol] + Phosphatidylglycerol (ditetradec-7-enoyl, n-C14:1) [periplasm]. Phosphatidylglycerol transport via ABC system (n-C14:1, periplasm), encoded by WP_064014837.1 or WP_064015140.1.
- ATP [cytosol] + H2O [cytosol] + Phosphatidylglycerol (dihexadecanoyl, n-C16:0) [cytosol] -> ADP [cytosol] + H+ [cytosol] + Phosphate [cytosol] + Phosphatidylglycerol (dihexadecanoyl, n-C16:0) [periplasm]. Phosphatidylglycerol transport via ABC system (n-C16:0, periplasm), encoded by WP_064014837.1 or WP_064015140.1.
- ATP [cytosol] + H2O [cytosol] + Phosphatidylglycerol (dihexadec-9-enoyl, n-C16:1) [cytosol] -> ADP [cytosol] + H+ [cytosol] + Phosphate [cytosol] + Phosphatidylglycerol (dihexadec-9-enoyl, n-C16:1) [periplasm]. Phosphatidylglycerol transport via ABC system (n-C16:1, periplasm), encoded by WP_064014837.1 or WP_064015140.1.
- ATP [cytosol] + H2O [cytosol] + Phosphatidylglycerophosphate (didodecanoyl, n-C12:0) [cytosol] -> ADP [cytosol] + H+ [cytosol] + Phosphate [cytosol] + Phosphatidylglycerophosphate (didodecanoyl, n-C12:0) [periplasm]. Phosphatidylglycerophosphate transport via ABC system (n-C12:0, periplasm), encoded by WP_064014837.1 or WP_064015140.1 or WP_064015141.1.
- ATP [cytosol] + H2O [cytosol] + Phosphatidylglycerophosphate (dihexadecanoyl, n-C16:0) [cytosol] -> ADP [cytosol] + H+ [cytosol] + Phosphate [cytosol] + Phosphatidylglycerophosphate (dihexadecanoyl, n-C16:0) [periplasm]. Phosphatidylglycerophosphate transport via ABC system (n-C16:0, periplasm), encoded by WP_064014837.1 or WP_064015140.1 or WP_064015141.1.
- ATP [cytosol] + H2O [cytosol] + Phosphatidylglycerophosphate (dihexadec-9-enoyl, n-C16:1) [cytosol] -> ADP [cytosol] + H+ [cytosol] + Phosphate [cytosol] + Phosphatidylglycerophosphate (dihexadec-9-enoyl, n-C16:1) [periplasm]. Phosphatidylglycerophosphate transport via ABC system (n-C16:1, periplasm), encoded by WP_064014837.1 or WP_064015140.1 or WP_064015141.1.
- ATP [cytosol] + H2O [cytosol] + Phosphatidylglycerophosphate (dioctadec-11-enoyl, n-C18:1) [cytosol] -> ADP [cytosol] + H+ [cytosol] + Phosphate [cytosol] + Phosphatidylglycerophosphate (dioctadec-11-enoyl, n-C18:1) [periplasm]. Phosphatidylglycerophosphate transport via ABC system (n-C18:1, periplasm), encoded by WP_064014837.1 or WP_064015140.1 or WP_064015141.1.
- H+ [periplasm] + Propionate (n-C3:0) [periplasm] -> H+ [cytosol] + Propionate (n-C3:0) [cytosol]. H+/Propionate symporter (periplasm), no gene assigned.
- ATP [cytosol] + H2O [cytosol] + Putrescine [periplasm] -> ADP [cytosol] + H+ [cytosol] + Phosphate [cytosol] + Putrescine [cytosol]. Putrescine transport via ABC system (periplasm) (EC 3.6.3.31), encoded by WP_064014243.1 and WP_082869663.1 and WP_082869664.1 and WP_082869665.1.
- ATP [cytosol] + H2O [cytosol] + Salmochelin-S4 [cytosol] -> ADP [cytosol] + H+ [cytosol] + Phosphate [cytosol] + Salmochelin-S4 [periplasm]. Salmochelin S4 transport via ABC system periplasm, encoded by WP_064016064.1.
- ATP [cytosol] + H2O [cytosol] + Sulfoacetate [periplasm] -> ADP [cytosol] + H+ [cytosol] + Phosphate [cytosol] + Sulfoacetate [cytosol]. Sulfoacetate transport via ABC system (periplasm), encoded by WP_064015021.1 and WP_064015203.1 and WP_064015780.1.
- ATP [cytosol] + H2O [cytosol] + Taurine [periplasm] -> ADP [cytosol] + H+ [cytosol] + Phosphate [cytosol] + Taurine [cytosol]. Taurine transport via ABC system (periplasm) (EC 3.6.3.36), encoded by WP_064015021.1 and WP_064015203.1 and WP_064015780.1.
- ATP [cytosol] + H2O [cytosol] + Thiamin [periplasm] -> ADP [cytosol] + H+ [cytosol] + Phosphate [cytosol] + Thiamin [cytosol]. Thiamine transport via ABC system (periplasm), encoded by WP_064014361.1 and WP_064015828.1 and WP_082869812.1.
- H+ [periplasm] + Uridine [periplasm] <-> H+ [cytosol] + Uridine [cytosol]. Uridine transport in via proton symport (periplasm), no gene assigned.
- ATP [cytosol] + H2O [cytosol] + L-Valine [periplasm] -> ADP [cytosol] + H+ [cytosol] + Phosphate [cytosol] + L-Valine [cytosol]. L-valine transport via ABC system (periplasm), encoded by (WP_064014298.1 and WP_064014299.1 and WP_064014300.1 and WP_064014301.1 and WP_082869672.1) or (WP_064014299.1 and WP_064014300.1 and WP_064015066.1 and WP_064015512.1 and WP_082869672.1).
- Agmatine [cytosol] + L-Arginine [periplasm] <-> L-Arginine [cytosol] + Agmatine [periplasm]. Arginine/agmatine antiport (periplasm), no gene assigned.
- L-Arginine [cytosol] + H+ [periplasm] -> H+ [cytosol] + L-Arginine [periplasm]. L-arginine transport out via proton antiport (cytoplasm to periplasm), encoded by WP_064013766.1.
- ATP [cytosol] + H2O [cytosol] + L-Cysteine [periplasm] -> ADP [cytosol] + L-Cysteine [cytosol] + H+ [cytosol] + Phosphate [cytosol]. L-cysteine uptake via ABC system (periplasm) (EC 3.6.3.21), encoded by WP_064013678.1 and WP_064013679.1 and WP_064014191.1.
- L-Cysteine [cytosol] -> L-Cysteine [periplasm]. L-cysteine export via facilitated transport, encoded by WP_064015661.1 or WP_064015949.1.
- ATP [cytosol] + Reduced glutathione [cytosol] + H2O [cytosol] -> ADP [cytosol] + H+ [cytosol] + Phosphate [cytosol] + Reduced glutathione [periplasm]. Glutathione export via ABC system (cytoplasm to periplasm), encoded by WP_064016064.1.
- ATP [cytosol] + H2O [cytosol] + Reduced glutathione [periplasm] -> ADP [cytosol] + Reduced glutathione [cytosol] + H+ [cytosol] + Phosphate [cytosol]. Reduced glutathione via ABC system (periplasm), no gene assigned.
- Lactose [cytosol] + H+ [periplasm] -> H+ [cytosol] + Lactose [periplasm]. Lactose transport via proton aniport (periplasm), encoded by WP_064014321.1.
- H+ [periplasm] + Lactose [periplasm] <-> H+ [cytosol] + Lactose [cytosol]. Lactose transport via proton symport (periplasm), no gene assigned.
- ATP [cytosol] + H2O [cytosol] + Spermidine [periplasm] -> ADP [cytosol] + H+ [cytosol] + Phosphate [cytosol] + Spermidine [cytosol]. Spermidine transport via ABC system (periplasm) (EC 3.6.3.31), encoded by WP_064014243.1 and WP_082869663.1 and WP_082869664.1 and WP_082869665.1.
- Spermidine [cytosol] + H+ [periplasm] -> H+ [cytosol] + Spermidine [periplasm]. Spermidine transport out via proton antiport (periplasm), encoded by WP_064015487.1 and WP_064015488.1.
- ATP [cytosol] + H2O [cytosol] + L-Threonine [periplasm] -> ADP [cytosol] + H+ [cytosol] + Phosphate [cytosol] + L-Threonine [cytosol]. L-threonine transport via ABC system (periplasm), encoded by (WP_064014298.1 and WP_064014299.1 and WP_064014300.1 and WP_064014301.1 and WP_082869672.1) or (WP_064014299.1 and WP_064014300.1 and WP_064015066.1 and WP_064015512.1 and WP_082869672.1).
- L-Threonine [cytosol] + H+ [periplasm] -> H+ [cytosol] + L-Threonine [periplasm]. L-threonine efflux transport via proton antiport (periplasm), encoded by WP_064014861.1.

Subsystem: Transport, Inner Membrane